Klebsiella pneumoniae LH375

Carbohydrate-active enzymes of this genome, by CAZy family (locus or protein name [GenBank protein]).
Taxonomy ID: 573
Lineage: cellular organisms; Bacteria; Pseudomonadati; Pseudomonadota; Gammaproteobacteria; Enterobacterales; Enterobacteriaceae; Klebsiella; complex; Klebsiella pneumoniae
Glycoside Hydrolases (GH) in 62 proteins; GlycosylTransferases (GT) in 45 proteins; Polysaccharide Lyases (PL) in 1 proteins; Carbohydrate Esterases (CE) in 5 proteins; Carbohydrate-Binding Modules (CBM) in 13 proteins

GH1 (8): EP126_03570 (AscB) [QFU53471.1]; EP126_01060 [QFU53014.1]; EP126_01150 [QFU53031.1]; EP126_02255 [QFU53232.1]; EP126_00130 [QFU52838.1]; EP126_25525 [QFU57414.1]; EP126_07005 [QFU54076.1]; EP126_12870 [QFU55143.1]
GH2 (1): EP126_08900 [QFU54423.1]
GH3 (2): EP126_03605 (BglX) [QFU53477.1]; EP126_11560 [QFU54903.1]
GH4 (7): EP126_10905 [QFU54782.1]; EP126_19315 [QFU56292.1]; EP126_10540 [QFU54714.1]; EP126_21520 [QFU56677.1]; EP126_08495 [QFU54350.1]; EP126_21910 [QFU56747.1]; EP126_18595 [QFU56166.1]
GH8 (2): EP126_22620 [QFU56876.1]; EP126_22660 [QFU56883.1]
GH13 (4): EP126_07670 [QFU54200.1]; EP126_18585 (TreC) [QFU56164.1]; EP126_04620 [QFU53655.1]; EP126_22330 [QFU56824.1]
GH19 (1): EP126_09505 [QFU54528.1]
GH23 (5): EP126_01940 (MltF) [QFU53170.1]; EP126_17460 [QFU55975.1]; EP126_19640 [QFU56354.1]; EP126_25260 (MltC) [QFU57696.1]; EP126_05245 (EmtA) [QFU53767.1]
GH23+CBM50+CBM50 (1): EP126_16220 [QFU55746.1]
GH31 (2): EP126_21900 (YicI) [QFU56745.1]; EP126_12845 [QFU55138.1]
GH32 (2): EP126_14680 [QFU55466.1]; EP126_00070 [QFU57460.1]
GH36 (1): EP126_20930 [QFU56570.1]
GH37 (2): EP126_05255 [QFU53769.1]; EP126_22725 (TreF) [QFU56895.1]
GH39 (1): EP126_03925 [QFU53538.1]
GH42 (1): EP126_15135 [QFU55551.1]
GH43 (1): EP126_16795 [QFU55848.1]
GH43+CBM91 (2): EP126_18265 [QFU56113.1]; EP126_25025 [QFU57332.1]
GH53 (1): EP126_15140 [QFU55552.1]
GH77 (1): EP126_23160 [QFU56980.1]
GH78 (1): EP126_07390 [QFU54149.1]
GH102 (1): EP126_00500 [QFU52909.1]
GH103 (1): EP126_01235 [QFU53048.1]
GH105 (1): EP126_04785 [QFU53682.1]
GH186 (2): EP126_11780 [QFU57579.1]; EP126_07095 [QFU54094.1]
GHnc (5): EP126_10595 [QFU54725.1]; EP126_22335 [QFU56825.1]; EP126_26660 [QFU57847.1]; EP126_10385 (fragment) [QFU54686.1]; EP126_11605 (YceG) [QFU54912.1]
GT2 (14): EP126_04020 [QFU53556.1]; EP126_04030 [QFU53558.1]; EP126_04010 [QFU53555.1]; EP126_03910 [QFU53535.1]; EP126_26835 [QFU57877.1]; EP126_11775 (MdoH) [QFU54940.1]; EP126_22165 [QFU56795.1]; EP126_22600 (BcsA) [QFU56872.1]; EP126_22140 [QFU56790.1]; EP126_19260 (PgaC) [QFU56281.1]; EP126_22205 [QFU56803.1]; EP126_22845 [QFU56918.1]; EP126_22130 [QFU56788.1]; EP126_26840 [QFU57878.1]
GT4 (6): EP126_03930 [QFU53539.1]; EP126_03920 [QFU53537.1]; EP126_22150 [QFU56792.1]; EP126_22145 [QFU56791.1]; EP126_04015 [QFU57486.1]; EP126_22175 [QFU56797.1]
GT5 (1): EP126_23105 (GlgA) [QFU56969.1]
GT9 (4): EP126_22185 (RfaF) [QFU56799.1]; EP126_11170 [QFU54833.1]; EP126_22180 (RfaC) [QFU56798.1]; EP126_22155 (RfaQ) [QFU56793.1]
GT19 (1): EP126_16375 [QFU55769.1]
GT20 (1): EP126_04770 [QFU53679.1]
GT26 (1): EP126_20440 [QFU56485.1]
GT28 (1): EP126_16895 (MurG) [QFU55868.1]
GT30 (1): EP126_22135 [QFU56789.1]
GT35 (2): EP126_23155 [QFU56979.1]; EP126_23110 [QFU56970.1]
GT51 (4): EP126_02125 [QFU53206.1]; EP126_23255 [QFU56998.1]; EP126_23995 [QFU57140.1]; EP126_16535 [QFU55800.1]
GT56 (1): EP126_20450 [QFU56487.1]
GT83 (1): EP126_22860 [QFU56921.1]
GT111+GT8 (1): EP126_04000 [QFU53553.1]
GT119 (2): EP126_16900 (FtsW) [QFU55869.1]; EP126_13830 (RodA) [QFU55307.1]
GT120 (1): EP126_20445 [QFU56486.1]
GT121 (1): EP126_22170 [QFU56796.1]
GTnc (1): EP126_03915 [QFU53536.1]
PL22 (1): EP126_00045 [QFU52822.1]
CE4 (1): EP126_07965 (PuuE) [QFU54253.1]
CE4+GH153 (1): EP126_19255 (PgaB) [QFU56280.1]
CE8 (1): EP126_13195 [QFU55207.1]
CE9 (1): EP126_13665 [QFU55284.1]
CE11 (1): EP126_16865 [QFU55862.1]
CBM34+GH13 (1): EP126_15585 [QFU55637.1]
CBM41+CBM48+GH13 (1): EP126_16550 (PulA) [QFU55802.1]
CBM48+GH13 (2): EP126_23090 (GlgB) [QFU56966.1]; EP126_23095 (GlgX) [QFU56967.1]
CBM50 (4): EP126_00870 (NlpD) [QFU52978.1]; EP126_08315 (LysM) [QFU54317.1]; EP126_25595 [QFU57427.1]; EP126_04875 (MepM) [QFU53700.1]
CBM67+GH78 (1): EP126_07745 [QFU54214.1]